Isopentenyl diphosphate biosynthesis via mevalonate pathway in Danaus chrysippus

Class: Isoprenoid biosynthesis. Proteins placed by automatic annotation (unreviewed entries).

Sub-pathway: isopentenyl diphosphate from (R)-mevalonate
Step 1 of 3: mevalonate kinase (EC 2.7.1.36). Genes: DCHRY22_LOCUS890 (A0A8J2MIS0)
  (R)-mevalonate + ATP = (R)-5-phosphomevalonate + ADP + H(+) [RHEA:17065]

Not placed at a step:
Other members. Genes: DCHRY22_LOCUS6901 (A0A8J2QRR9)
